Glycerophospholipid metabolism in Secundilactobacillus silagincola

Class: Membrane lipid metabolism. Proteins placed by automatic annotation (unreviewed entries).

Member: glycerol-3-phosphate dehydrogenase [NAD(P)(+)] (EC 1.1.1.94); glycerol-3-phosphate dehydrogenase (NAD(+)) (EC 1.1.1.8). Genes: gpsA (IWT5_01827, A0A1Z5J3R4)
  sn-glycerol 3-phosphate + NAD(+) = dihydroxyacetone phosphate + NADH + H(+) [RHEA:11092]
  sn-glycerol 3-phosphate + NADP(+) = dihydroxyacetone phosphate + NADPH + H(+) [RHEA:11096]
